Clusters of the STRING functional association network
Organism: Halopseudomonas pachastrellae

Mixed, incl. Nucleotide excision repair, and Damaged DNA binding: SFL69085.1, SFL72500.1, SFL73313.1, SFL73341.1, dnaE2, dinB, dinG, mutS, recA, SFL81504.1, SFL89429.1, polA, rep, mutL, SFM68320.1, SFM66636.1, SFM66660.1, lexA, topA, SFM89603.1, SFN01217.1, SFN03186.1
Mixed, incl. Cation efflux protein, cytoplasmic domain superfamily, and Methyltransferase domain: SFM10692.1, SFM10713.1, SFM10763.1, SFM10801.1, SFM10827.1, SFM10859.1, SFM10886.1, SFM10910.1, SFM59097.1, SFM59122.1, SFN00828.1, SFN00852.1, SFN00873.1, SFN02992.1
Mixed, incl. Methyltransferase domain, and Zinc chaperone CobW-like, C-terminal: SFM10763.1, SFM10801.1, SFM10827.1, SFM10859.1, SFM10886.1, SFM10910.1
Nucleotide excision repair, and Helicase, C-terminal: SFL69085.1, SFL72500.1, dinG, SFL81504.1, SFL89429.1, polA, rep, SFM68320.1, SFM66636.1, SFM66660.1, topA, SFM89603.1, SFN01217.1, SFN03186.1
Mixed, incl. Peptidase S9, prolyl oligopeptidase, catalytic domain, and Cation efflux protein, cytoplasmic domain superfamily: SFM59097.1, SFM59122.1, SFN00828.1, SFN00852.1, SFN00873.1, SFN02992.1
Mixed, incl. Transposase domain (DUF772), and DDE transposase sub-family: SFL77048.1, SFL68921.1, SFM07875.1, SFM31427.1, SFM27900.1, SFM36528.1, SFM32846.1, SFM65258.1, SFM62093.1, SFM73644.1, SFM85409.1, SFM85437.1, SFM85462.1, SFM85485.1, SFM85511.1, SFM90834.1, SFM91381.1, SFM96104.1, SFM96570.1, SFM97171.1, SFM97217.1, SFM97246.1, SFM97277.1, SFM97313.1, SFM97338.1, SFM97361.1, SFM97392.1, SFM97419.1, SFM97796.1, SFN01058.1
Transposase domain (DUF772), and DDE transposase sub-family: SFL77048.1, SFL68921.1, SFM07875.1, SFM31427.1, SFM27900.1, SFM36528.1, SFM32846.1, SFM65258.1, SFM62093.1, SFM73644.1, SFM85409.1, SFM85437.1, SFM85462.1, SFM85485.1, SFM85511.1, SFM90834.1, SFM91381.1, SFM96104.1, SFM96570.1, SFM97796.1, SFN01058.1
Mixed, incl. DNA-directed DNA polymerase, and SNF2, N-terminal: dinG, SFL81504.1, SFL89429.1, polA, SFN01217.1, SFN03186.1
DDE transposase sub-family, and Transposase domain (DUF772): SFM31427.1, SFM27900.1, SFM36528.1, SFM32846.1, SFM62093.1, SFM73644.1, SFM90834.1, SFM91381.1, SFM96570.1, SFM97796.1, SFN01058.1
DDE transposase sub-family, and Transposase domain (DUF772): SFM62093.1, SFM73644.1, SFM90834.1, SFM96570.1, SFM97796.1
Mixed, incl. Leucine transport, and Cell death: SFL68921.1, SFM85409.1, SFM85437.1, SFM85462.1, SFM85485.1, SFM85511.1
Type 1 protein exporter, and Aerobic electron transport chain: SFM97171.1, SFM97217.1, SFM97246.1, SFM97277.1, SFM97313.1
Mixed, incl. CoA-transferase family III, and DNA geometric change: SFL68797.1, SFL68859.1, SFM07035.1, SFM71353.1, SFM71377.1
Mostly uncharacterized, incl. Acetyltransferase (GNAT) domain: SFM13117.1, SFM13139.1, SFM13153.1, SFM13171.1, SFM73132.1, SFM73196.1
DNA modification, and YgjP-like, metallopeptidase domain: SFL75300.1, SFL75334.1, SFL75369.1, SFL75401.1, SFL75434.1, SFL89532.1, SFL89565.1, SFL89598.1, SFL89632.1, SFL89670.1, SFL89702.1, SFL89732.1, SFL89764.1, SFL89805.1, SFL89837.1, SFL89865.1, SFM12063.1, SFM12079.1, SFM12095.1, SFM12113.1, SFM12128.1, SFM12143.1, SFM12159.1, SFM11966.1, SFM11988.1, SFM12009.1, SFM12026.1, SFM12047.1, SFM51248.1, SFN01238.1, SFN01262.1, SFN01286.1, SFN01308.1, SFN01331.1, SFN01490.1, SFN01522.1, SFN01551.1, SFN01576.1, SFN01606.1, SFN03542.1, SFN03814.1, SFN04109.1, SFN04947.1
DNA modification, and YgjP-like, metallopeptidase domain: SFL75300.1, SFL75334.1, SFL75369.1, SFL75401.1, SFL75434.1, SFL89532.1, SFL89565.1, SFL89598.1, SFL89632.1, SFL89670.1, SFL89702.1, SFL89732.1, SFL89764.1, SFL89805.1, SFL89837.1, SFL89865.1, SFM12063.1, SFM12079.1, SFM12143.1, SFM12159.1, SFM51248.1, SFN01238.1, SFN01262.1, SFN01286.1, SFN01308.1, SFN01331.1, SFN01490.1, SFN01522.1, SFN01551.1, SFN01576.1, SFN01606.1, SFN03542.1, SFN03814.1, SFN04109.1, SFN04947.1
DNA modification: SFL75300.1, SFL75334.1, SFL75369.1, SFL75401.1, SFL75434.1, SFL89532.1, SFL89565.1, SFL89598.1, SFL89632.1, SFL89670.1, SFL89702.1, SFM12063.1, SFM12079.1, SFM12143.1, SFM12159.1, SFM51248.1, SFN01238.1, SFN01262.1, SFN01286.1, SFN01308.1, SFN01331.1, SFN01490.1, SFN01522.1, SFN01551.1, SFN01576.1, SFN01606.1, SFN03542.1, SFN03814.1, SFN04109.1, SFN04947.1
DNA modification: SFL75300.1, SFL75334.1, SFL75369.1, SFL75401.1, SFL75434.1, SFL89532.1, SFL89565.1, SFL89598.1, SFL89632.1, SFL89670.1, SFL89702.1, SFM12063.1, SFM12079.1, SFM12143.1, SFM12159.1, SFM51248.1, SFN01238.1, SFN01262.1, SFN01331.1, SFN01490.1, SFN01576.1, SFN01606.1, SFN03542.1, SFN03814.1, SFN04947.1
DNA modification: SFL89532.1, SFL89565.1, SFL89598.1, SFL89632.1, SFL89670.1, SFL89702.1, SFM12063.1, SFM12079.1, SFM12143.1, SFM12159.1, SFM51248.1, SFN01238.1, SFN01262.1, SFN01331.1, SFN01490.1, SFN01576.1, SFN01606.1, SFN03542.1, SFN03814.1, SFN04947.1
Mixed, incl. N-6 DNA Methylase, and YgjP-like, metallopeptidase domain: SFL89532.1, SFL89565.1, SFL89598.1, SFL89632.1, SFL89670.1, SFL89702.1, SFM12063.1, SFM12079.1, SFM12143.1, SFM12159.1
N-6 DNA Methylase, and YgjP-like, metallopeptidase domain: SFL89532.1, SFL89565.1, SFL89632.1, SFL89670.1, SFL89702.1
Type I site-specific deoxyribonuclease activity: SFM51248.1, SFN01238.1, SFN01262.1, SFN01331.1, SFN01490.1, SFN01576.1, SFN01606.1, SFN03542.1, SFN03814.1, SFN04947.1
Type I site-specific deoxyribonuclease activity: SFN01490.1, SFN01576.1, SFN01606.1, SFN03814.1, SFN04947.1
Mixed, incl. Fic/DOC family, and Restriction endonuclease, type I, methylase subunit: SFL75300.1, SFL75334.1, SFL75369.1, SFL75401.1, SFL75434.1
Mixed, incl. HRDC domain, and Rad50/SbcC-type AAA domain: SFL69085.1, SFM68320.1, SFM66636.1, SFM66660.1, topA
Mixed, incl. TPR repeat, and Coiled coil: SFL89732.1, SFL89764.1, SFL89805.1, SFL89837.1, SFL89865.1
Mixed, incl. Protein tetramerization, and Glyceraldehyde-3-phosphate dehydrogenase, type I: SFM11966.1, SFM11988.1, SFM12009.1, SFM12026.1, SFM12047.1
Mostly uncharacterized, incl. Domain of unknown function DUF403, and Bacterial transglutaminase-like, N-terminal: SFM17303.1, SFM17327.1, SFM17351.1, SFM17370.1, SFM17398.1, SFM17432.1, SFM81604.1, SFM81630.1, SFM81659.1, SFM81692.1, SFM81719.1, SFM81748.1, SFM81779.1, SFM81809.1, SFM81836.1, SFM81860.1, SFM81884.1, SFM81908.1, SFM81940.1, SFM81969.1, SFM81991.1, SFM82009.1, SFM82029.1
Mostly uncharacterized, incl. AAA domain, and Sporulation: SFM81604.1, SFM81630.1, SFM81659.1, SFM81692.1, SFM81719.1, SFM81748.1, SFM81779.1, SFM81809.1, SFM81836.1, SFM81860.1, SFM81884.1, SFM81908.1, SFM81940.1, SFM81969.1, SFM81991.1, SFM82009.1, SFM82029.1
Mostly uncharacterized, incl. AAA domain, and Sporulation: SFM81604.1, SFM81630.1, SFM81659.1, SFM81692.1, SFM81719.1, SFM81748.1, SFM81779.1, SFM81809.1, SFM81836.1, SFM81860.1, SFM81884.1
Mixed, incl. Sporulation, and Methyltransferase domain: SFM81630.1, SFM81659.1, SFM81692.1, SFM81719.1, SFM81748.1
Mixed, incl. AAA domain, and DNA topoisomerase, type IA, zn finger: SFM81779.1, SFM81809.1, SFM81836.1, SFM81860.1, SFM81884.1
Mixed, incl. RDD family, and Protein of unknown function DUF697: SFM81908.1, SFM81940.1, SFM81969.1, SFM81991.1, SFM82009.1, SFM82029.1
Domain of unknown function DUF403, and Bacterial transglutaminase-like, N-terminal: SFM17327.1, SFM17351.1, SFM17370.1, SFM17398.1, SFM17432.1
Mixed, incl. Cardiolipin synthase N-terminal, and Solute:proton symporter activity: SFM58007.1, SFM58031.1, SFM58093.1, SFM58116.1, SFM58143.1
Mixed, incl. DDE transposase sub-family, and Transposase IS66, Orf2: SFL70483.1, SFL70507.1, SFL70532.1, SFL70562.1, SFL70583.1, SFL70608.1, SFL70633.1, SFL70657.1, SFL70681.1, SFL70705.1, SFL70731.1, SFL70753.1, SFL70776.1, SFL70808.1, SFL70836.1, SFL70860.1, SFL70883.1, SFL70940.1, SFL70968.1, SFL70994.1, SFL71022.1, SFL71052.1, SFL71079.1, SFM66874.1, SFM93448.1, SFM93474.1, SFN02637.1, SFN03026.1, SFN03349.1, SFN03369.1, SFN03391.1, SFN03582.1, SFN03597.1, SFN03614.1, SFN03637.1, SFN04431.1, SFN04455.1, SFN05181.1
Mostly uncharacterized, incl. ArsC family, and Prophage CP4-57 regulatory protein (AlpA): SFL70483.1, SFL70507.1, SFL70532.1, SFL70562.1, SFL70583.1, SFL70608.1, SFL70633.1, SFL70657.1, SFL70681.1, SFL70705.1, SFL70731.1, SFL70753.1, SFL70776.1, SFL70808.1, SFL70836.1, SFL70860.1, SFL70883.1, SFL70940.1, SFL70968.1, SFL70994.1, SFL71022.1, SFL71052.1, SFL71079.1
Mostly uncharacterized, incl. Prophage CP4-57 regulatory protein (AlpA), and PD-(D/E)XK endonuclease-like domain superfamily: SFL70753.1, SFL70776.1, SFL70808.1, SFL70836.1, SFL70860.1, SFL70883.1, SFL70940.1, SFL70968.1, SFL70994.1, SFL71022.1, SFL71052.1, SFL71079.1
Mixed, incl. Prophage CP4-57 regulatory protein (AlpA), and PD-(D/E)XK endonuclease-like domain superfamily: SFL70753.1, SFL70776.1, SFL70808.1, SFL70836.1, SFL70860.1, SFL70883.1
Uncharacterized: SFL70940.1, SFL70968.1, SFL70994.1, SFL71022.1, SFL71052.1
